IMP biosynthesis via salvage pathway in Paramylibacter kogurei

Class: Purine metabolism. Proteins placed by automatic annotation (unreviewed entries).

Sub-pathway: IMP from hypoxanthine
Step 1 of 1: hypoxanthine phosphoribosyltransferase (EC 2.4.2.8). Genes: BFP76_06275 (A0A2G5K7E3)
  GMP + diphosphate = guanine + 5-phospho-alpha-D-ribose 1-diphosphate [RHEA:25424]
  IMP + diphosphate = hypoxanthine + 5-phospho-alpha-D-ribose 1-diphosphate [RHEA:17973]
